Glycerolipid metabolism - Solitalea canadensis
KEGG pathway scn00561
Organism: Solitalea canadensis (Prokaryotes > Bacteria > Bacteroidota > Solitalea)
Projected from a reference pathway through KEGG orthologs, so not all of it need apply to this organism.
Class: Metabolism > Lipid metabolism

[Reactions]
1-Acyl-sn-glycerol 3-phosphate => Phosphatidate. Phosphatidate + CoA <=> 1-Acyl-sn-glycerol 3-phosphate + Acyl-CoA (R02241, EC 2.3.1.51). Catalysed by 1-acyl-sn-glycerol-3-phosphate acyltransferase: Solca_2100, Solca_3754.
Glycerol => sn-Glycerol 3-phosphate. ATP + Glycerol <=> ADP + sn-Glycerol 3-phosphate (R00847, EC 2.7.1.30). Catalysed by glycerol kinase: Solca_0723, Solca_3203.
Acyl phosphate + sn-Glycerol 3-phosphate => 1-Acyl-sn-glycerol 3-phosphate. Acyl phosphate + sn-Glycerol 3-phosphate <=> 1-Acyl-sn-glycerol 3-phosphate + Orthophosphate (R12241, EC 2.3.1.275). Catalysed by acyl phosphate:glycerol-3-phosphate acyltransferase: Solca_2454.
1,2-Diacyl-sn-glycerol => Phosphatidate. ATP + 1,2-Diacyl-sn-glycerol <=> ADP + Phosphatidate (R02240, EC 2.7.1.107). Catalysed by diacylglycerol kinase (ATP): Solca_2075.
Digalactosyl-diacylglycerol => 1,2-Diacyl-3-beta-D-galactosyl-sn-glycerol. Digalactosyl-diacylglycerol + H2O <=> 1,2-Diacyl-3-beta-D-galactosyl-sn-glycerol + D-Galactose (R04470, EC 3.2.1.22). Catalysed by alpha-galactosidase: Solca_0509, Solca_1514, Solca_2503.
D-Glyceraldehyde <=> D-Glycerate. D-Glyceraldehyde + NAD+ + H2O <=> D-Glycerate + NADH + H+ (R01752, EC 1.2.1.3). Catalysed by aldehyde dehydrogenase (NAD+): Solca_0540.
Glycerol <=> D-Glyceraldehyde. Glycerol + NADP+ <=> D-Glyceraldehyde + NADPH + H+ (R01041, EC 1.1.1.2). Catalysed by alcohol dehydrogenase (NADP+): Solca_3678, Solca_3995.
Acyl-[acyl-carrier protein] => Acyl phosphate. Acyl-[acyl-carrier protein] + Orthophosphate <=> Acyl phosphate + Acyl-carrier protein (R12240, EC 2.3.1.274). Catalysed by phosphate acyltransferase: Solca_3252.
